D-mannose degradation

Organism: Streptococcus pneumoniae D39
Source: SPNE373153Cyc 17.0 (computationally predicted pathway/genome database)

Identifier: MANNCAT-PWY
Synonyms: mannose degradation
Pathway class: Sugars Degradation
Evidence: computational

Reactions in order:
1. α-D-mannose-6-phosphate => D-fructose 6-phosphate (EC 5.3.1.8; MANNPISOM-RXN)
   enzyme: mannose-6-phosphate isomerase, encoded by manA (SPD_0641); located in cytoplasm

Genes (1): manA
